Organism: Natrinema saccharevitans. Proteins placed by automatic annotation (unreviewed entries).

Sub-pathway: UDP from UMP (UMPK route)
Step 1 of 1: UMP kinase (EC 2.7.4.22). Genes: pyrH (A6E15_01000, A0A1S8B1U0)
  UMP + ATP = UDP + ADP [RHEA:24400]

Sub-pathway: CTP from UDP
Step 2 of 2: CTP synthase (glutamine hydrolyzing) (EC 6.3.4.2). Genes: pyrG (A6E15_13550, A0A1S8AZZ9)
  UTP + L-glutamine + ATP + H2O = CTP + L-glutamate + ADP + phosphate + 2 H(+) [RHEA:26426]
  L-glutamine + H2O = L-glutamate + NH4(+) [RHEA:15889]
  UTP + NH4(+) + ATP = CTP + ADP + phosphate + 2 H(+) [RHEA:16597]

Pathway: CTP biosynthesis via de novo pathway (pyrimidine metabolism) in Natrinema saccharevitans.
